CTP biosynthesis via salvage pathway in Hansenula ciferrii

Class: Pyrimidine metabolism. Proteins placed by automatic annotation (unreviewed entries).

Sub-pathway: CTP from cytidine
Step 1 of 3: uridine/cytidine kinase (EC 2.7.1.48). Genes: BN7_2253 (K0KMW7)
  cytidine + ATP = CMP + ADP + H(+) [RHEA:24674]
  uridine + ATP = UMP + ADP + H(+) [RHEA:16825]
